Retinol metabolism - Ips typographus (European spruce bark beetle)
KEGG pathway ity00830
Organism: Ips typographus (European spruce bark beetle)
Projected from a reference pathway through KEGG orthologs, so not all of it need apply to this organism.
Only part of this genome's gene assignments is listed here.
Class: Metabolism > Metabolism of cofactors and vitamins

Reactions:
- Retinol <=> Retinal. Retinol + NAD+ <=> Retinal + NADH + H+ (R02124, EC 1.1.1.1). Catalysed by S-(hydroxymethyl)glutathione dehydrogenase / alcohol dehydrogenase: Fdh (145733076).
